# Teichoic acid biosynthesis - Rhizobium leguminosarum bv. trifolii CB782
KEGG pathway rlu00552
Organism: Rhizobium leguminosarum bv. trifolii CB782 (Prokaryotes > Bacteria > Alphaproteobacteria > Rhizobium)
Derived from the reference map by orthology, which does not show that the pathway is active here.
Class: Metabolism > Glycan biosynthesis and metabolism

Reactions:
di-trans,poly-cis-Undecaprenyl diphosphate => di-trans,poly-cis-Undecaprenyl phosphate. di-trans,poly-cis-Undecaprenyl diphosphate + H2O <=> di-trans,poly-cis-Undecaprenyl phosphate + Orthophosphate (R05627, EC 3.6.1.27). Catalysed by undecaprenyl-diphosphatase: RLEG12_32905.
N-Acetyl-alpha-D-glucosaminyl-diphospho-ditrans,octacis-undecaprenol + UDP-N-acetyl-D-mannosamine => N-Acetyl-beta-D-mannosaminyl-(1->4)-N-acetyl-alpha-D-glucosaminyl-diphospho-ditrans,octacis-undecaprenol. UDP-N-acetyl-D-mannosamine + N-Acetyl-alpha-D-glucosaminyl-diphospho-ditrans,octacis-undecaprenol <=> N-Acetyl-beta-D-mannosaminyl-(1->4)-N-acetyl-alpha-D-glucosaminyl-diphospho-ditrans,octacis-undecaprenol + UDP (R06129, EC 2.4.1.187). Catalysed by N-acetylglucosaminyldiphosphoundecaprenol N-acetyl-beta-D-mannosaminyltransferase: RLEG12_07240.
UDP-N-acetyl-alpha-D-glucosamine => UDP-2-acetamido-4-dehydro-2,6-dideoxyglucose. UDP-N-acetyl-alpha-D-glucosamine <=> UDP-2-acetamido-4-dehydro-2,6-dideoxyglucose + H2O (R10266, EC 4.2.1.135). Catalysed by UDP-N-acetylglucosamine 4,6-dehydratase: RLEG12_06905.
